Chorismate biosynthesis in Rudanella paleaurantiibacter

Class: Metabolic intermediate biosynthesis. Proteins placed by automatic annotation (unreviewed entries).

Sub-pathway: chorismate from D-erythrose 4-phosphate and phosphoenolpyruvate
Step 3 of 7: 3-dehydroquinate dehydratase (EC 4.2.1.10). Genes: aroQ (F5984_01905, A0A7J5U4G0)
  3-dehydroquinate = 3-dehydroshikimate + H2O [RHEA:21096]
Step 5 of 7: shikimate kinase (EC 2.7.1.71). Genes: aroK (F5984_10290, A0A7J5U0L3)
  shikimate + ATP = 3-phosphoshikimate + ADP + H(+) [RHEA:13121]
Step 6 of 7: 3-phosphoshikimate 1-carboxyvinyltransferase (EC 2.5.1.19). Genes: aroA (F5984_04115, A0A7J5U7J3)
  3-phosphoshikimate + phosphoenolpyruvate = 5-O-(1-carboxyvinyl)-3-phosphoshikimate + phosphate [RHEA:21256]
Step 7 of 7: chorismate synthase (EC 4.2.3.5). Genes: aroC (F5984_03035, A0A7J5U5T4)
  5-O-(1-carboxyvinyl)-3-phosphoshikimate = chorismate + phosphate [RHEA:21020]
